# Cell cycle organisation > organelle division > plastid division > FtsZ ring placement > assembly factor (MinD)

Organism: Phyllostachys edulis
Source: MapMan bin assignment (PLAZA 5.0)

Genes assigned to this bin (1):
- PH02Gene31813

Identifier: 13.6.1.2.1
Parent bin: Cell cycle organisation > organelle division > plastid division > FtsZ ring placement
